Target: A6KHZ2
Organism: Rattus norvegicus (translated from human by orthology)
Identifier: A6KHZ2

Regulation collected from pathway and interaction resources:
- A0A0G2JSI8 regulates transcription of A6KHZ2 [HTRIdb; PMID 20610535]
- Binding partners, no direction known: Apba2 [BioGRID, HPRD; PMID 10833507, 12780348]; Apba3 [HINT, IntAct; PMID 26948053, 33961781]; Ikbkg [InnateDB, Lit-BM-17; PMID 20098747]